A KEGG organism pathway
Organism: Aspergillus oryzae (Eukaryotes > Fungi > Ascomycetes > Eurotiomycetes)
Genes are placed on KEGG's reference pathway by orthology. The organism may not use every step.

Reaction sequence 1 (genes listed for only part of it):
Step 1: GTP => Formamidopyrimidine nucleoside triphosphate. GTP + H2O <=> Formamidopyrimidine nucleoside triphosphate (R00428, EC 3.5.4.16). Catalysed by GTP cyclohydrolase IA: unnamed protein product (AO090001000235), unnamed protein product (AO090102000517).
Step 2: Formamidopyrimidine nucleoside triphosphate => 2,5-Diaminopyrimidine nucleoside triphosphate. Formamidopyrimidine nucleoside triphosphate + H2O <=> 2,5-Diaminopyrimidine nucleoside triphosphate + Formate (R05046, EC 3.5.4.16). Catalysed by GTP cyclohydrolase IA: unnamed protein product.
Step 3: 2,5-Diaminopyrimidine nucleoside triphosphate <=> 2,5-Diamino-6-(5'-triphosphoryl-3',4'-trihydroxy-2'-oxopentyl)-amino-4-oxopyrimidine (R05048, EC 3.5.4.16). Catalysed by GTP cyclohydrolase IA: unnamed protein product.
Step 4: 2,5-Diamino-6-(5'-triphosphoryl-3',4'-trihydroxy-2'-oxopentyl)-amino-4-oxopyrimidine => 7,8-Dihydroneopterin 3'-triphosphate. 7,8-Dihydroneopterin 3'-triphosphate + H2O <=> 2,5-Diamino-6-(5'-triphosphoryl-3',4'-trihydroxy-2'-oxopentyl)-amino-4-oxopyrimidine (R04639, EC 3.5.4.16). Catalysed by GTP cyclohydrolase IA: unnamed protein product.
Step 5: 7,8-Dihydroneopterin 3'-triphosphate => Dihydroneopterin phosphate. Reaction R04638. No gene is listed for this step.
Step 6: Dihydroneopterin phosphate => 7,8-Dihydroneopterin. Reaction R04621. No gene is listed for this step.
- Alternative to steps 5-6: 7,8-Dihydroneopterin 3'-triphosphate => 7,8-Dihydroneopterin. 7,8-Dihydroneopterin 3'-triphosphate + 3 H2O <=> 7,8-Dihydroneopterin + 3 Orthophosphate (R04620, EC 3.1.3.1). Catalysed by alkaline phosphatase: unnamed protein product (AO090023000621), unnamed protein product (AO090120000280); alkaline phosphatase D: unnamed protein product (AO090005000279), unnamed protein product (AO090102000592).
Step 7: 7,8-Dihydroneopterin => 6-(Hydroxymethyl)-7,8-dihydropterin. Reaction R03504. No gene is listed for this step.
Step 8: 6-(Hydroxymethyl)-7,8-dihydropterin => 6-Hydroxymethyl-7,8-dihydropterin diphosphate. ATP + 6-(Hydroxymethyl)-7,8-dihydropterin <=> AMP + 6-Hydroxymethyl-7,8-dihydropterin diphosphate (R03503, EC 2.7.6.3). Catalysed by 2-amino-4-hydroxy-6-hydroxymethyldihydropteridine diphosphokinase / dihydropteroate synthase: unnamed protein product (AO090011000651).
Step 9: From the product of step 7: 6-(Hydroxymethyl)-7,8-dihydropterin => Dihydropteroate. 6-(Hydroxymethyl)-7,8-dihydropterin + 4-Aminobenzoate <=> Dihydropteroate + H2O (R03066, EC 2.5.1.15). Catalysed by 2-amino-4-hydroxy-6-hydroxymethyldihydropteridine diphosphokinase / dihydropteroate synthase: unnamed protein product.
Step 10: From the product of step 8: 6-Hydroxymethyl-7,8-dihydropterin diphosphate => Dihydropteroate. 6-Hydroxymethyl-7,8-dihydropterin diphosphate + 4-Aminobenzoate <=> Diphosphate + Dihydropteroate (R03067, EC 2.5.1.15). Catalysed by 2-amino-4-hydroxy-6-hydroxymethyldihydropteridine diphosphokinase / dihydropteroate synthase: unnamed protein product.
Step 11: Dihydropteroate => Dihydrofolate. ATP + Dihydropteroate + L-Glutamate <=> ADP + Orthophosphate + Dihydrofolate (R02237, EC 6.3.2.12, 6.3.2.17). Catalysed by folylpolyglutamate synthase: unnamed protein product (AO090009000308), unnamed protein product (AO090023000763); dihydrofolate synthase: unnamed protein product (AO090023000912).
Step 12: Dihydrofolate <=> Tetrahydrofolate. Tetrahydrofolate + NAD+ <=> Dihydrofolate + NADH + H+ (R00936, EC 1.5.1.3). Catalysed by dihydrofolate reductase: unnamed protein product (AO090011000807). Alternatively: Tetrahydrofolate + NADP+ <=> Dihydrofolate + NADPH + H+ (R00939, EC 1.5.1.3). Catalysed by dihydrofolate reductase: unnamed protein product.

Reaction sequence 2 (genes listed for only part of it):
Step 1: GTP => (8S)-3',8-Cyclo-7,8-dihydroguanosine 5'-triphosphate. GTP + S-Adenosyl-L-methionine + Reduced acceptor <=> (8S)-3',8-Cyclo-7,8-dihydroguanosine 5'-triphosphate + 5'-Deoxyadenosine + L-Methionine + Acceptor (R09394, EC 4.1.99.22). Catalysed by GTP 3',8-cyclase: unnamed protein product (AO090005001069).
Step 2: (8S)-3',8-Cyclo-7,8-dihydroguanosine 5'-triphosphate => Precursor Z. Reaction R11372. No gene is listed for this step.
Step 3: Precursor Z => Molybdopterin. Precursor Z + 2 Thiocarboxy-[sulfur-carrier protein] <=> Molybdopterin + 2 Sulfur-carrier protein (R09395, EC 2.8.1.12). Catalysed by molybdopterin synthase catalytic subunit: unnamed protein product (AO090020000179).
Step 4: Molybdopterin => Adenylated molybdopterin. ATP + Molybdopterin <=> Diphosphate + Adenylated molybdopterin (R09726, EC 2.7.7.75). Catalysed by gephyrin: unnamed protein product (AO090012000275), unnamed protein product (AO090020000234).
Step 5: Adenylated molybdopterin => Molybdoenzyme molybdenum cofactor. Adenylated molybdopterin + Molybdate <=> Molybdoenzyme molybdenum cofactor + AMP + H2O (R09735, EC 2.10.1.1). Catalysed by molybdopterin molybdotransferase: unnamed protein product (AO090003001488); gephyrin: unnamed protein product.

Further reactions:
- GTP => 2,5-Diamino-6-(5-phospho-D-ribosylamino)pyrimidin-4(3H)-one. GTP + 4 H2O <=> Formate + 2,5-Diamino-6-(5-phospho-D-ribosylamino)pyrimidin-4(3H)-one + 2 Orthophosphate (R00425, EC 3.5.4.25). Catalysed by GTP cyclohydrolase II: unnamed protein product (AO090012000551).
- 4-(beta-D-Ribofuranosyl)aniline 5'-phosphate + 6-Hydroxymethyl-7,8-dihydropterin diphosphate => N-[(7,8-Dihydropterin-6-yl)methyl]-4-(beta-D-ribofuranosyl)aniline 5'-phosphate. 6-Hydroxymethyl-7,8-dihydropterin diphosphate + 4-(beta-D-Ribofuranosyl)aniline 5'-phosphate <=> N-[(7,8-Dihydropterin-6-yl)methyl]-4-(beta-D-ribofuranosyl)aniline 5'-phosphate + Diphosphate (R10339, EC 2.5.1.105). Catalysed by 7,8-dihydropterin-6-yl-methyl-4-(beta-D-ribofuranosyl)aminobenzene 5'-phosphate synthase: unnamed protein product (AO090020000399).
- Dihydrofolate <=> Folate. Dihydrofolate + NAD+ <=> Folate + NADH + H+ (R02235, EC 1.5.1.3). Catalysed by dihydrofolate reductase: unnamed protein product.
- Folate => Tetrahydrofolate. Tetrahydrofolate + 2 NAD+ <=> Folate + 2 NADH + 2 H+ (R00937, EC 1.5.1.3). Catalysed by dihydrofolate reductase: unnamed protein product.
- Tetrahydrofolate <=> THF-L-glutamate. ATP + Tetrahydrofolate + L-Glutamate <=> ADP + Orthophosphate + THF-L-glutamate (R00942, EC 6.3.2.17). Catalysed by folylpolyglutamate synthase: unnamed protein product.
- Folate => Tetrahydrofolate. Tetrahydrofolate + 2 NADP+ <=> Folate + 2 NADPH + 2 H+ (R00940, EC 1.5.1.3). Catalysed by dihydrofolate reductase: unnamed protein product.
- Dihydrofolate <=> Folate. Dihydrofolate + NADP+ <=> Folate + NADPH + H+ (R02236, EC 1.5.1.3). Catalysed by dihydrofolate reductase: unnamed protein product.
- 4a-Hydroxytetrahydrobiopterin => Dihydrobiopterin. 4a-Hydroxytetrahydrobiopterin <=> Dihydrobiopterin + H2O (R04734, EC 4.2.1.96). Catalysed by 4a-hydroxytetrahydrobiopterin dehydratase: unnamed protein product (AO090003000574), unnamed protein product (AO090026000364).
- 7,8-Dihydrobiopterin => Tetrahydrobiopterin. Tetrahydrobiopterin + NADP+ <=> 7,8-Dihydrobiopterin + NADPH + H+ (R11765, EC 1.5.1.3). Catalysed by dihydrofolate reductase: unnamed protein product.
- Molybdoenzyme molybdenum cofactor => Thio-molybdenum cofactor. Molybdoenzyme molybdenum cofactor + L-Cysteine + Reduced acceptor + H+ <=> Thio-molybdenum cofactor + L-Alanine + H2O + Acceptor (R11583, EC 2.8.1.9). Catalysed by molybdenum cofactor sulfurtransferase: unnamed protein product (AO090023000633).
- Chorismate => 4-Amino-4-deoxychorismate. Chorismate + L-Glutamine <=> 4-Amino-4-deoxychorismate + L-Glutamate (R01716, EC 2.6.1.85). Catalysed by para-aminobenzoate synthetase: unnamed protein product (AO090701000057).
- 4-Amino-4-deoxychorismate => 4-Aminobenzoate. 4-Amino-4-deoxychorismate <=> 4-Aminobenzoate + Pyruvate (R05553, EC 4.1.3.38). Catalysed by 4-amino-4-deoxychorismate lyase: unnamed protein product (AO090701000782), unnamed protein product (AO090701000784).
- THF-polyglutamate <=> THF-polyglutamate. ATP + THF-polyglutamate(n) + L-Glutamate <=> ADP + Orthophosphate + THF-polyglutamate(n+1) (R04241, EC 6.3.2.17). Catalysed by folylpolyglutamate synthase: unnamed protein product.

Compounds on the reference map, across all species:
GTP; Tetrahydrofolate; 5-Phospho-alpha-D-ribose 1-diphosphate; 4-Hydroxybenzoate; Chorismate; Glycolaldehyde; Dihydrobiopterin; Tetrahydrobiopterin; Dihydrofolate; Folate; 4-Aminobenzoate; Sepiapterin; Dihydropteroate; 5,6,7,8-Tetrahydromethanopterin; 6-(Hydroxymethyl)-7,8-dihydropterin; 2,5-Diamino-6-(5-phospho-D-ribosylamino)pyrimidin-4(3H)-one; Pyrimidodiazepine; 7,8-Dihydrobiopterin; THF-polyglutamate; 6-Pyruvoyltetrahydropterin; 6-Lactoyl-5,6,7,8-tetrahydropterin; 6-Hydroxymethyl-7,8-dihydropterin diphosphate; 7,8-Dihydroneopterin; 7,8-Dihydroneopterin 3'-triphosphate; Formamidopyrimidine nucleoside triphosphate; 2,5-Diaminopyrimidine nucleoside triphosphate; Molybdopterin; Dihydroneopterin phosphate; Neopterin; 7,8-Dihydromethanopterin; 2,5-Diamino-6-(5'-triphosphoryl-3',4'-trihydroxy-2'-oxopentyl)-amino-4-oxopyrimidine; Biopterin; THF-L-glutamate; 4-Amino-4-deoxychorismate; 4a-Hydroxytetrahydrobiopterin; 7-Cyano-7-carbaguanine; 7-Aminomethyl-7-carbaguanine; Molybdoenzyme molybdenum cofactor; Precursor Z; Tetrahydrosarcinapterin; Adenylated molybdopterin; Guanylyl molybdenum cofactor; 6-Carboxy-5,6,7,8-tetrahydropterin; 7-Carboxy-7-carbaguanine; L-threo-Tetrahydrobiopterin; 4-(beta-D-Ribofuranosyl)aniline 5'-phosphate; N-[(7,8-Dihydropterin-6-yl)methyl]-4-(beta-D-ribofuranosyl)aniline 5'-phosphate; 7,8-Dihydroneopterin 2'-phosphate; 7,8-Dihydroneopterin 2',3'-cyclic phosphate; 5,6,7,8-Tetrahydromonapterin; 7,8-Dihydromonapterin; 7,8-Dihydroxanthopterin; 7,8-Dihydromonapterin 3'-triphosphate; 4-(beta-D-Ribofuranosyl)phenol 5'-phosphate; (8S)-3',8-Cyclo-7,8-dihydroguanosine 5'-triphosphate; Cytidylyl molybdenum cofactor; Thio-molybdenum cofactor; 6-(1'-Hydroxy-2'-oxopropyl)-tetrahydropterin

The pathway described above: Folate biosynthesis - Aspergillus oryzae
KEGG pathway aor00790
Class: Metabolism > Metabolism of cofactors and vitamins

Related pathways:
- Purine metabolism; Phenylalanine, tyrosine and tryptophan biosynthesis; One carbon pool by folate; Methane metabolism
